Lipid metabolism > lipid trafficking > peroxisomal fatty acid transporter (PXA1)
Lonicera japonica, MapMan bin assignment (PLAZA 5.0)

Identifier: 5.8.4
Parent bin: Lipid metabolism > lipid trafficking

Genes assigned to this bin (1):
- Lj4A888G17
